Organism: Oryza punctata

Inferred computationally, by protein orthology, from the curated rice pathway; names of forms and residue numbers follow that pathway's proteins.

Steps:

(1) syn-copalyl diphosphate->stemar-13-ene
Inputs: syn-copalyl diphosphate
Outputs: stemar-13-ene
Location: plastid stroma
Catalysed by: OPUNC11G11240
Where:
  syn-copalyl diphosphate = 5alpha,9beta,10alpha-labda-8(20),13-dien-15-yl diphosphate

Genes (1): OPUNC11G11240

Pathway: Oryzalexin S biosynthesis
Plant Reactome R-OPU-1119521; GO: diterpene phytoalexin biosynthetic process (GO:0051502)

Part of: Secondary metabolism